Organism: Solanum lycopersicum
Source: MapMan bin assignment (PLAZA 5.0)

SAM-dependent carboxyl methyltransferase (1):
LOC101264819

Jasmonoyl-amino synthetase (9):
- GH3-1 (jasmonoyl--L-amino acid synthetase JAR6)
- GH3-12 (jasmonoyl--L-amino acid synthetase JAR6)
- GH3-5 (putative indole-3-acetic acid-amido synthetase GH3.5)
- JAR1 (jasmonoyl--L-amino acid synthetase JAR6)
- Solyc00g500214.1
- Solyc00g500216.1
- Solyc00g500218.1
- Solyc06g048710.2
- Solyc10g009600.1

Jasmonoyl-amino carboxylase (4):
LOC101259495 LOC101262529 Solyc09g009703.1 Solyc09g009707.1

Jasmonoyl-amino hydroxylase (4):
- LOC101262587 (cytochrome P450 94B3)
- LOC101263302 (cytochrome P450 94B3-like)
- Solyc03g111280.1
- Solyc03g111290.2

MapMan bin: Phytohormone action > jasmonic acid > conjugation and degradation
Identifier: 11.7.3
Parent bin: Phytohormone action > jasmonic acid
Child terms with annotated genes: Phytohormone action > jasmonic acid > conjugation and degradation > SAM-dependent carboxyl methyltransferase (1); Phytohormone action > jasmonic acid > conjugation and degradation > jasmonoyl-amino acid synthetase (JAR1) (9); Phytohormone action > jasmonic acid > conjugation and degradation > jasmonoyl-amino acid carboxylase (4); Phytohormone action > jasmonic acid > conjugation and degradation > jasmonoyl-amino acid hydroxylase (4)
